Path2Models BMID000000140496: Novobiocin biosynthesis
Organism: Ciona intestinalis
1 reaction and 3 genes.
The model assigns no subsystems; reactions are grouped by the KEGG pathway of their KEGG reaction, so a group may be only a fragment of its pathway. Arrows are two-way because the pipeline did not curate directions.

1. L-tyrosine:2-oxoglutarate aminotransferase, EC 2.6.1.1, 2.6.1.5, 2.6.1.57, 2.6.1.9
   2-oxoglutarate + L-tyrosine zwitterion ⇌ 3-(4-hydroxyphenyl)pyruvate + L-glutamate  (intracellular)
   Genes: LOC100183684 or LOC100179315 or LOC100184965

Genes: LOC100183684, LOC100179315, LOC100184965